DTDP-L-rhamnose biosynthesis in Thiohalorhabdus denitrificans

Class: Carbohydrate biosynthesis. Proteins placed by automatic annotation (unreviewed entries).

Member: dTDP-4-dehydrorhamnose 3,5-epimerase (EC 5.1.3.13). Genes: SAMN05661077_0923 (A0A0N8PMS9)
  dTDP-4-dehydro-6-deoxy-alpha-D-glucose = dTDP-4-dehydro-beta-L-rhamnose [RHEA:16969]
Member: dTDP-4-dehydrorhamnose reductase (EC 1.1.1.133). Genes: SAMN05661077_0921 (A0A0P9EBB8)
  dTDP-beta-L-rhamnose + NADP(+) = dTDP-4-dehydro-beta-L-rhamnose + NADPH + H(+) [RHEA:21796]
